One subsystem of EMBL GEMs Knoellia subterranea KCTC 19937, a genome-scale metabolic model of Knoellia subterranea KCTC 19937: 19 reactions and 19 genes.
The model file names no subsystems; reactions are grouped by the subsystem or pathway that their identifiers have in BiGG, VMH, KEGG or MetaCyc, so a group may be only a fragment of its pathway.

- D-Erythrose 4-phosphate + H2O + Phosphoenolpyruvate → 2-Dehydro-3-deoxy-D-arabino-heptonate 7-phosphate + Phosphate in the cytosol. 3-deoxy-D-arabino-heptulosonate 7-phosphate synthetase (EC 2.5.1.54), encoded by WP_035902859.1.
- 2-Dehydro-3-deoxy-D-arabino-heptonate 7-phosphate → 3-Dehydroquinate + Phosphate in the cytosol. 3-dehydroquinate synthase (EC 4.2.3.4), encoded by WP_035907412.1.
- 3-Dehydroquinate → 3-Dehydroshikimate + H2O in the cytosol. 3-dehydroquinate dehydratase, irreversible (EC 4.2.1.10), encoded by WP_035903869.1.
- 3-Dehydroshikimate + H+ + NADPH ⇌ NADP+ + Shikimate in the cytosol. Shikimate dehydrogenase (EC 1.1.1.282), encoded by WP_035903649.1 or WP_052112422.1.
- ATP + Shikimate → ADP + H+ + Shikimate 5-phosphate in the cytosol. Shikimate kinase (EC 2.7.1.71), encoded by WP_035907463.1.
- Phosphoenolpyruvate + Shikimate 5-phosphate ⇌ 5-O-(1-Carboxyvinyl)-3-phosphoshikimate + Phosphate in the cytosol. 3-phosphoshikimate 1-carboxyvinyltransferase (EC 2.5.1.19), encoded by WP_035902328.1 or WP_052111869.1.
- 5-O-(1-Carboxyvinyl)-3-phosphoshikimate → Chorismate + Phosphate in the cytosol. Chorismate synthase (EC 4.2.3.5), encoded by WP_035907414.1.
- Chorismate + L-Glutamine → Anthranilate + L-Glutamate + H+ + Pyruvate in the cytosol. Anthranilate synthase (EC 4.1.3.27), encoded by WP_035903230.1 or WP_035905968.1.
- Anthranilate + 5-Phospho-alpha-D-ribose 1-diphosphate → Diphosphate + N-(5-Phospho-D-ribosyl)anthranilate in the cytosol. Anthranilate phosphoribosyltransferase (EC 2.4.2.18), encoded by WP_084763989.1.
- N-(5-Phospho-D-ribosyl)anthranilate → 1-(2-Carboxyphenylamino)-1-deoxy-D-ribulose 5-phosphate in the cytosol. Phosphoribosylanthranilate isomerase (irreversible) (EC 5.3.1.24), encoded by WP_035901533.1.
- 1-(2-Carboxyphenylamino)-1-deoxy-D-ribulose 5-phosphate + H+ → C'-(3-Indolyl)-glycerol 3-phosphate + CO2 + H2O in the cytosol. Indole-3-glycerol-phosphate synthase (EC 4.1.1.48), encoded by WP_084764111.1.
- C'-(3-Indolyl)-glycerol 3-phosphate + L-Serine → Glyceraldehyde 3-phosphate + H2O + L-Tryptophan in the cytosol. Tryptophan synthase (indoleglycerol phosphate) (EC 4.2.1.20), encoded by WP_035903226.1 and WP_052111837.1.
- C'-(3-Indolyl)-glycerol 3-phosphate → Glyceraldehyde 3-phosphate + Indole in the cytosol. Tryptophan synthase (indoleglycerol phosphate) (EC 4.2.1.20), encoded by WP_035903226.1 and WP_052111837.1.
- Indole + L-Serine → H2O + L-Tryptophan in the cytosol. Tryptophan synthase (indole) (EC 4.2.1.20), encoded by WP_035903226.1 and WP_052111837.1.
- 2-Oxoglutarate + L-Phenylalanine ⇌ L-Glutamate + Phenylpyruvate in the cytosol. Phenylalanine transaminase (EC 2.6.1.9), encoded by WP_035902420.1.
- 2-Oxoglutarate + L-Tyrosine ⇌ 3-(4-Hydroxyphenyl)pyruvate + L-Glutamate in the cytosol. Tyrosine transaminase (EC 2.6.1.1, 2.6.1.5, 2.6.1.57), encoded by WP_035902420.1.
- Chorismate → Prephenate in the cytosol. Chorismate mutase (EC 5.4.99.5), encoded by WP_035906086.1.
- NAD+ + Prephenate → 3-(4-Hydroxyphenyl)pyruvate + CO2 + NADH in the cytosol. Prephenate dehydrogenase (EC 1.3.1.12), encoded by WP_035906086.1 or WP_052111869.1.
- H+ + Prephenate → CO2 + H2O + Phenylpyruvate in the cytosol. Prephenate dehydratase (EC 4.2.1.91), encoded by WP_035905302.1.

Subsystem: Tyrosine, Tryptophan, and Phenylalanine Metabolism